Organism: Zea mays Ms71
Source: MaizeGDB_E2P2_Ms71 E2P2 pathway table (computationally predicted pathway/genome database)

Reaction steps:
1. 5-phospho-α-D-ribose 1-diphosphate + L-glutamine + H2O => 5-phospho-β-D-ribosylamine + diphosphate + L-glutamate (EC 2.4.2.14)
   enzyme: amidophosphoribosyltransferase, encoded by Zm00035ab110740, Zm00035ab150700, Zm00035ab289840, Zm00035ab300520, Zm00035ab362010
2. 5-phospho-β-D-ribosylamine + ATP + glycine => H+ + ADP + phosphate + N1-(5-phospho-β-D-ribosyl)glycinamide (EC 6.3.4.13)
   enzyme: phosphoribosylamine--glycine ligase, encoded by Zm00035ab305520, Zm00035ab355390
3. an N10-formyltetrahydrofolate + N1-(5-phospho-β-D-ribosyl)glycinamide => a tetrahydrofolate + N2-formyl-N1-(5-phospho-β-D-ribosyl)glycinamide + H+ (EC 2.1.2.2)
   enzyme: phosphoribosylglycinamide formyltransferase 1, encoded by Zm00035ab085130, Zm00035ab452810
4. ATP + N2-formyl-N1-(5-phospho-β-D-ribosyl)glycinamide + L-glutamine + H2O => H+ + L-glutamate + ADP + phosphate + 2-(formamido)-N1-(5-phospho-β-D-ribosyl)acetamidine (EC 6.3.5.3)
   enzyme: phosphoribosylformylglycinamidine synthase, encoded by Zm00035ab056730, Zm00035ab069100
5. ATP + 2-(formamido)-N1-(5-phospho-β-D-ribosyl)acetamidine => H+ + ADP + phosphate + 5-amino-1-(5-phospho-β-D-ribosyl)imidazole (EC 6.3.3.1)
   enzyme: phosphoribosylformylglycinamidine cyclo-ligase, encoded by Zm00035ab118610, Zm00035ab295270, Zm00035ab363490

Genes (14): Zm00035ab110740, Zm00035ab150700, Zm00035ab289840, Zm00035ab300520, Zm00035ab362010, Zm00035ab305520, Zm00035ab355390, Zm00035ab085130, Zm00035ab452810, Zm00035ab056730, Zm00035ab069100, Zm00035ab118610, Zm00035ab295270, Zm00035ab363490

This is the pathway 5-aminoimidazole ribonucleotide biosynthesis I

Identifier: PWY-6121
Pathway class: 5-Aminoimidazole Ribonucleotide Biosynthesis
Linked pathways: glycine -> glycine biosynthesis I; 5-amino-1-(5-phospho-β-D-ribosyl)imidazole -> inosine-5'-phosphate biosynthesis I
Evidence in the reference record: experimental

Summary (from the reference record of this pathway):
5-amino-1-(5-phospho-β-D-ribosyl)imidazole (AIR) is a key intermediate in the biosynthesis of purine nocleotides and thiamine. It is synthesized from 5-phospho-α-D-ribose 1-diphosphate (PRPP) in 5 steps, catalyzed by the enzymes amidophosphoribosyl transferase, phosphoribosylamine-glycine ligase, phosphoribosylglycinamide formyltransferase, phosphoribosylformylglycinamide synthetase and phosphoribosylformylglycinamide cyclo-ligase. The pathway is highly conserved among organisms, but its regulation and the organization of the genes encoding the enzymes vary. Regulation of the pathway has been well studied in microbes such as Escherichia coli, Bacillus subtilis and Saccharomyces cerevisiae, but little is known about its regulation in higher eukaryotes [PMID 8938402]. Some organisms, such as the mycoplasmas, do not biosynthesize purine and pyrimidine bases de novo and must rely on salvage pathways [PMID 11737647].
